Pyruvate fermentation to lactate in Neisseria dentiae

Class: Fermentation. Proteins placed by automatic annotation (unreviewed entries).

Sub-pathway: (S)-lactate from pyruvate
Step 1 of 1: L-lactate dehydrogenase (EC 1.1.1.27). Genes: ldh (BWD09_10020, A0A1X3D436)
  (S)-lactate + NAD(+) = pyruvate + NADH + H(+) [RHEA:23444]
